# Cysteine and methionine metabolism - Odocoileus virginianus (white-tailed deer)
KEGG pathway ovr00270
Organism: Odocoileus virginianus (white-tailed deer) (Eukaryotes > Animals > Mammals > Artiodactyla)
The steps and any description are KEGG's general ones. This genome's genes are matched to them by orthology.
Class: Metabolism > Amino acid metabolism

Cysteine and methionine are sulfur-containing amino acids. Cysteine is synthesized from serine through different pathways in different organism groups. In bacteria and plants, cysteine is converted from serine (via acetylserine) by transfer of hydrogen sulfide. In animals, methionine-derived homocysteine is used as sulfur source and its condensation product with serine (cystathionine) is converted to cysteine. Cysteine is metabolized to pyruvate in multiple routes. Methionine is an essential amino acid, which animals cannot synthesize. In bacteria and plants, methionine is synthesized from aspartate. S-Adenosylmethionine (SAM), synthesized from methionine and ATP, is a methyl group donor in many important transfer reactions including DNA methylation for regulation of gene expression. SAM may also be used to regenerate methionine in the methionine salvage pathway.

Methionine salvage pathway (module M00034, complete in this genome)
(1) L-Methionine => S-Adenosyl-L-methionine. Orthophosphate + Diphosphate + S-Adenosyl-L-methionine <=> ATP + L-Methionine + H2O (R00177, EC 2.5.1.6). Catalysed by S-adenosylmethionine synthetase: MAT2A (110134769), MAT1A (110140551), MAT2B (110142424).
(2) S-Adenosyl-L-methionine => S-Adenosylmethioninamine. S-Adenosyl-L-methionine + H+ <=> S-Adenosylmethioninamine + CO2 (R00178, EC 4.1.1.50). Catalysed by S-adenosylmethionine decarboxylase: AMD1 (110135367).
(3) S-Adenosylmethioninamine => 5'-Methylthioadenosine. S-Adenosylmethioninamine + Putrescine <=> 5'-Methylthioadenosine + Spermidine (R01920, EC 2.5.1.16). Catalysed by spermidine synthase: SRM (110142711).
(4) 5'-Methylthioadenosine => 5-Methylthio-D-ribose. Reaction R01401. No gene is listed for this step.
(5) 5-Methylthio-D-ribose => S-Methyl-5-thio-D-ribose 1-phosphate. Reaction R04143. No gene is listed for this step.
  Alternative to steps 4-5: 5'-Methylthioadenosine => S-Methyl-5-thio-D-ribose 1-phosphate. 5'-Methylthioadenosine + Orthophosphate <=> Adenine + S-Methyl-5-thio-D-ribose 1-phosphate (R01402, EC 2.4.2.28). Catalysed by 5'-methylthioadenosine phosphorylase: MTAP (110147467), 139037699; purine-nucleoside/S-methyl-5'-thioadenosine phosphorylase / adenosine deaminase: LACC1 (110148174).
(6) S-Methyl-5-thio-D-ribose 1-phosphate <=> S-Methyl-5-thio-D-ribulose 1-phosphate (R04420, EC 5.3.1.23). Catalysed by methylthioribose-1-phosphate isomerase: MRI1 (110152804).
(7) S-Methyl-5-thio-D-ribulose 1-phosphate => 2,3-Diketo-5-methylthiopentyl-1-phosphate. S-Methyl-5-thio-D-ribulose 1-phosphate <=> 2,3-Diketo-5-methylthiopentyl-1-phosphate + H2O (R07392, EC 4.2.1.109). Catalysed by methylthioribulose-1-phosphate dehydratase: APIP (110149688).
(8) 2,3-Diketo-5-methylthiopentyl-1-phosphate => 2-Hydroxy-3-keto-5-methylthiopentenyl-1-phosphate. Reaction R07393. No gene is listed for this step.
(9) 2-Hydroxy-3-keto-5-methylthiopentenyl-1-phosphate => 1,2-Dihydroxy-5-(methylthio)pent-1-en-3-one. Reaction R07394. No gene is listed for this step.
  Alternative to steps 8-9: 2,3-Diketo-5-methylthiopentyl-1-phosphate => 1,2-Dihydroxy-5-(methylthio)pent-1-en-3-one. 2,3-Diketo-5-methylthiopentyl-1-phosphate + H2O <=> 1,2-Dihydroxy-5-(methylthio)pent-1-en-3-one + Orthophosphate (R07395, EC 3.1.3.77). Catalysed by enolase-phosphatase E1: ENOPH1 (110136869).
(10) 1,2-Dihydroxy-5-(methylthio)pent-1-en-3-one => 4-Methylthio-2-oxobutanoic acid. 1,2-Dihydroxy-5-(methylthio)pent-1-en-3-one + Oxygen <=> 4-Methylthio-2-oxobutanoic acid + Formate (R07364, EC 1.13.11.54). Catalysed by 1,2-dihydroxy-3-keto-5-methylthiopentene dioxygenase: ADI1 (110137318).
(11) 4-Methylthio-2-oxobutanoic acid => L-Methionine. 4-Methylthio-2-oxobutanoic acid + L-Glutamate <=> L-Methionine + 2-Oxoglutarate (R07396, EC 2.6.1.5). Catalysed by tyrosine aminotransferase: TAT (110142577).

Methionine degradation (module M00035, complete in this genome)
(1) L-Methionine => S-Adenosyl-L-methionine. Reaction R00177 (MAT2A, MAT1A, MAT2B), as in step 1 of module M00034.
(2) S-Adenosyl-L-methionine => S-Adenosyl-L-homocysteine. S-Adenosyl-L-methionine + DNA cytosine <=> S-Adenosyl-L-homocysteine + 5-Methylcytosine in DNA (R04858, EC 2.1.1.37). Catalysed by DNA (cytosine-5)-methyltransferase 1: DNMT1 (110142909); DNA (cytosine-5)-methyltransferase 3: DNMT3A (110122858).
(3) S-Adenosyl-L-homocysteine => L-Homocysteine. S-Adenosyl-L-homocysteine + H2O <=> Adenosine + L-Homocysteine (R00192, EC 3.13.2.1). Catalysed by adenosylhomocysteinase: AHCYL2 (110125554), AHCY (110134560).
(4) L-Serine + L-Homocysteine => L-Cystathionine. L-Serine + L-Homocysteine <=> L-Cystathionine + H2O (R01290, EC 4.2.1.22). Catalysed by cystathionine beta-synthase: CBS (110136066).

Further reactions
  L-Cystathionine => L-Homocysteine. L-Cystathionine + H2O <=> L-Homocysteine + Ammonia + Pyruvate (R01286, EC 4.4.1.13). Catalysed by kynurenine---oxoglutarate transaminase / cysteine-S-conjugate beta-lyase / glutamine---phenylpyruvate transaminase: KYAT1 (110125639), KYAT3 (110135251).
  L-Homocysteine => L-Methionine. 5-Methyltetrahydrofolate + L-Homocysteine <=> Tetrahydrofolate + L-Methionine (R00946, EC 2.1.1.13). Catalysed by 5-methyltetrahydrofolate--homocysteine methyltransferase: MTR (110141895).
  L-Cystathionine <=> L-Cysteine. L-Cystathionine + H2O <=> L-Cysteine + Ammonia + 2-Oxobutanoate (R01001, EC 4.4.1.1). Catalysed by cystathionine gamma-lyase: CTH (110138838).
  4-Methylthio-2-oxobutanoic acid => L-Methionine. L-Methionine + H2O + Oxygen <=> 4-Methylthio-2-oxobutanoic acid + Ammonia + Hydrogen peroxide (R00648, EC 1.4.3.2). Catalysed by L-amino-acid oxidase: IL4I1 (110133146).
  S-Adenosyl-L-methionine => S-Adenosyl-L-homocysteine. S-Adenosyl-L-methionine + Glycine <=> S-Adenosyl-L-homocysteine + Sarcosine (R00367, EC 2.1.1.20). Catalysed by glycine N-methyltransferase: GNMT (110150960).
  S-Adenosylmethioninamine => 5'-Methylthioadenosine. S-Adenosylmethioninamine + Spermidine <=> 5'-Methylthioadenosine + Spermine (R02869, EC 2.5.1.22). Catalysed by spermine synthase: SMS (110130795).
  1,2-Dihydroxy-5-(methylthio)pent-1-en-3-one => 3-(Methylthio)propanoate. 1,2-Dihydroxy-5-(methylthio)pent-1-en-3-one + Oxygen <=> 3-(Methylthio)propanoate + Formate + CO (R07363, EC 1.13.11.53). Catalysed by 1,2-dihydroxy-3-keto-5-methylthiopentene dioxygenase: ADI1.
  L-Homocysteine => L-Methionine. Betaine + L-Homocysteine <=> N,N-Dimethylglycine + L-Methionine (R02821, EC 2.1.1.5). Catalysed by betaine-homocysteine S-methyltransferase: BHMT (110139733).
  L-Homocysteine => L-Methionine. S-Methyl-L-methionine + L-Homocysteine <=> 2 L-Methionine (R11063, EC 2.1.1.10). Catalysed by homocysteine S-methyltransferase: BHMT2 (110122410).
  2-Oxobutanoate <=> (S)-2-Aminobutanoate. (S)-2-Aminobutanoate + 2-Oxoglutarate <=> 2-Oxobutanoate + L-Glutamate (R10991, EC 2.6.1.42). Catalysed by branched-chain amino acid aminotransferase: BCAT1 (110128989), BCAT2 (110133646).
  (S)-2-Aminobutanoate => gamma-L-Glutamyl-L-2-aminobutyrate. ATP + L-Glutamate + (S)-2-Aminobutanoate <=> ADP + Orthophosphate + gamma-L-Glutamyl-L-2-aminobutyrate (R10993, EC 6.3.2.2). Catalysed by glutamate---cysteine ligase catalytic subunit: GCLC (110149643).
  gamma-L-Glutamyl-L-2-aminobutyrate => Ophthalmate. ATP + gamma-L-Glutamyl-L-2-aminobutyrate + Glycine <=> ADP + Orthophosphate + Ophthalmate (R10994, EC 6.3.2.3). Catalysed by glutathione synthase: GSS (110137567).
  2-Oxobutanoate <=> (S)-2-Aminobutanoate. L-Alanine + 2-Oxobutanoate <=> Pyruvate + (S)-2-Aminobutanoate (R10992, EC 2.6.1.44). Catalysed by alanine-glyoxylate transaminase / (R)-3-amino-2-methylpropionate-pyruvate transaminase: AGXT2 (110136057).
  L-Cysteine <=> Pyruvate. L-Cysteine + H2O <=> Hydrogen sulfide + Pyruvate + Ammonia (R00782, EC 4.4.1.1, 4.4.1.13). Catalysed by kynurenine---oxoglutarate transaminase / cysteine-S-conjugate beta-lyase / glutamine---phenylpyruvate transaminase: KYAT1, KYAT3; cystathionine gamma-lyase: CTH.
  L-Cysteine => 3-Sulfino-L-alanine. L-Cysteine + Oxygen <=> 3-Sulfino-L-alanine (R00893, EC 1.13.11.20). Catalysed by cysteine dioxygenase: CDO1 (110136710).
  3-Sulfino-L-alanine => 3-Sulfinylpyruvate. 3-Sulfino-L-alanine + 2-Oxoglutarate <=> 3-Sulfinylpyruvate + L-Glutamate (R02619, EC 2.6.1.1). Catalysed by aspartate aminotransferase, cytoplasmic: GOT1L1 (110138073), GOT1 (110146641), 139032481; aspartate aminotransferase, mitochondrial: GOT2 (110135614).
  L-Cysteine <=> Mercaptopyruvate. L-Cysteine + 2-Oxoglutarate <=> Mercaptopyruvate + L-Glutamate (R00895, EC 2.6.1.3). Catalysed by cysteine transaminase: CISD1 (110143950).
  Mercaptopyruvate => 3-Mercaptolactate. 3-Mercaptolactate + NAD+ <=> Mercaptopyruvate + NADH + H+ (R03104, EC 1.1.1.27). Catalysed by L-lactate dehydrogenase: 110122429, LDHAL6B (110149869).
  Mercaptopyruvate => Pyruvate. Mercaptopyruvate + Thioredoxin <=> Hydrogen sulfide + Pyruvate + Thioredoxin disulfide (R03105, EC 2.8.1.2). Catalysed by thiosulfate/3-mercaptopyruvate sulfurtransferase: TST (110128767), MPST (110128769).
  L-Cysteine <=> Mercaptopyruvate. L-Cysteine + 2-Oxoglutarate <=> Mercaptopyruvate + Glutamate (R00896, EC 2.6.1.1). Catalysed by aspartate aminotransferase, cytoplasmic: GOT1L1, GOT1, 139032481; aspartate aminotransferase, mitochondrial: GOT2.
  L-Cysteate <=> 3-Sulfopyruvate. L-Cysteate + 2-Oxoglutarate <=> 3-Sulfopyruvate + L-Glutamate (R02433, EC 2.6.1.1). Catalysed by aspartate aminotransferase, cytoplasmic: GOT1L1, GOT1, 139032481; aspartate aminotransferase, mitochondrial: GOT2.
  L-Cystine => Thiocysteine. L-Cystine + H2O <=> Pyruvate + Ammonia + Thiocysteine (R02408, EC 4.4.1.1, 4.4.1.13). Catalysed by kynurenine---oxoglutarate transaminase / cysteine-S-conjugate beta-lyase / glutamine---phenylpyruvate transaminase: KYAT1, KYAT3; cystathionine gamma-lyase: CTH.
  L-Serine => Dehydroalanine. L-Serine <=> Dehydroalanine + H2O (R00590, EC 4.3.1.17). Catalysed by L-serine/L-threonine ammonia-lyase: SDS (110133724), SDSL (110133725).
  O-Phospho-L-serine <=> 3-Phosphonooxypyruvate. O-Phospho-L-serine + 2-Oxoglutarate <=> 3-Phosphonooxypyruvate + L-Glutamate (R04173, EC 2.6.1.52). Catalysed by phosphoserine aminotransferase: PSAT1 (110136443).
  3-Phosphonooxypyruvate <=> 3-Phospho-D-glycerate. 3-Phospho-D-glycerate + NAD+ <=> 3-Phosphonooxypyruvate + NADH + H+ (R01513, EC 1.1.1.95). Catalysed by D-3-phosphoglycerate dehydrogenase / 2-oxoglutarate reductase: PHGDH (110141731).
  (2R)-3-Sulfolactate <=> 3-Sulfopyruvate. (2R)-3-Sulfolactate + NAD+ <=> 3-Sulfopyruvate + NADH + H+ (R07136, EC 1.1.1.37). Catalysed by malate dehydrogenase: MDH1 (110124462); malate dehydrogenase: MDH2 (110121783).

Modules complete in this genome
  Methionine degradation (M00035)
  Methionine salvage pathway (M00034)
  Cysteine biosynthesis, homocysteine + serine => cysteine (M00338)
